Glycolysis in Sphingopyxis alaskensis RB2256

Genome GCF_000013985.1 (Alphaproteobacteria); 10 of 18 orthologous groups present.

- Glk, Glucokinase (COG0837; EC 2.7.1.2): SALA_RS05600 (WP_011541412.1, 323 aa)
- Pgi, Glucose-6-phosphate isomerase (COG0166; EC 5.3.1.9): SALA_RS06125 (WP_011541516.1, 501 aa)
- RbsK, 6-phosphofructokinase, ribokinase family (COG0524; EC 2.7.1.11): SALA_RS14610 (WP_011543141.1, 332 aa), SALA_RS15445 (WP_041384203.1, 336 aa)
- Fba1, Fructose bisphosphate aldolase, class I (COG3588; EC 4.1.2.13): SALA_RS06660 (WP_192807467.1, 289 aa)
- TpiA, Triosephosphate isomerase (COG0149; EC 5.3.1.1): SALA_RS05910 (WP_011541473.1, 248 aa)
- GapA, Glyceraldehyde-3-phosphate dehydrogenase (COG0057; EC 1.2.1.12): SALA_RS06670 (WP_011541615.1, 335 aa)
- Pgk, 3-phosphoglycerate kinase (COG0126; EC 2.7.2.3): SALA_RS06665 (WP_011541614.1, 398 aa)
- GpmA, Phosphoglycerate mutase, BPG-dependent (COG0588; EC 5.4.2.11): SALA_RS14400 (WP_011543098.1, 228 aa)
- Eno, Enolase (COG0148; EC 4.2.1.11): SALA_RS02620 (WP_011540835.1, 424 aa)
- PykF, Pyruvate kinase (COG0469; EC 2.7.1.40): SALA_RS01705 (WP_011540655.1, 484 aa)
Not found in this genome: Hxk (COG5026), OxdD (COG2140), PfkA (COG0205), Pfk2 (COG4809), Fba (COG0191), FbaB (COG1830), GpmI (COG0696), ApgM (COG3635)
